Glutathione metabolism in unclassified Fusobacterium (metagenomic species pangenome msp_0580)
Subsystem of Gut microbiome atlas model msp_0580, a genome-scale metabolic model of unclassified Fusobacterium (metagenomic species pangenome msp_0580). It holds 6 reactions.
The model file names no subsystems; reactions are grouped by the subsystem or pathway that their identifiers have in BiGG, VMH, KEGG or MetaCyc, so a group may be only a fragment of its pathway.

1. Glutathione:hydrogen-peroxide oxidoreductase, EC 1.11.1.9
   H2O2 + 2 GSH => 2 H2O + Oxidized glutathione  (cytosol)

2. glutathione hydralase (periplasmic), EC 2.3.2.2, 3.4.11.4
   H2O + GSH <=> L-Glutamate + Cys-Gly  (cytosol)

3. membrane alanyl aminopeptidase, EC 3.4.11.2, 3.4.11.1, 3.4.11.23, 3.4.13.3
   H2O + Cys-Gly <=> Glycine + L-Cysteine  (cytosol)

4. (5-Glutamyl)-peptide:amino-acid 5-glutamyltransferase, EC 2.3.2.2
   GSH + L-Amino acid <=> Cys-Gly + (5-L-Glutamyl)-L-amino acid  (cytosol)

5. 2'-deoxyribonucleoside-diphosphate:tryparedoxin-disulfide, EC 1.17.4.1
   H2O + 2'-Deoxyribonucleoside diphosphate + Tryparedoxin disulfide => 2 H+ + Ribonucleoside diphosphate + Tryparedoxin  (cytosol)

6. 2'-deoxyribonucleoside-diphosphate:trypanothione-disulfide, EC 1.17.4.1
   TSH + Ribonucleoside diphosphate => H2O + TSST + 2'-Deoxyribonucleoside diphosphate  (cytosol)